Lipoprotein biosynthesis (diacylglyceryl transfer) in Neoluteolibacter luteus

Class: Protein modification. Proteins placed by automatic annotation (unreviewed entries).

Member: phosphatidylglycerol--prolipoprotein diacylglyceryl transferase (EC 2.5.1.145). Genes: lgt (HHL09_05655, A0A858REW0)
  L-cysteinyl-[prolipoprotein] + a 1,2-diacyl-sn-glycero-3-phospho-(1'-sn-glycerol) = an S-1,2-diacyl-sn-glyceryl-L-cysteinyl-[prolipoprotein] + sn-glycerol 1-phosphate + H(+) [RHEA:56712]
